One subsystem of EMBL GEMs Streptomyces caatingaensis CMAA 1322, a genome-scale metabolic model of Streptomyces caatingaensis CMAA 1322: 139 reactions and 58 genes.
The model file names no subsystems; reactions are grouped by the subsystem or pathway that their identifiers have in BiGG, VMH, KEGG or MetaCyc, so a group may be only a fragment of its pathway.

1. 1,2 diacylglycerol transport via flipping (periplasm to cytoplasm, n-C12:0)
   1,2-Diacyl-sn-glycerol (didodecanoyl, n-C12:0) [periplasm] -> 1,2-Diacyl-sn-glycerol (didodecanoyl, n-C12:0) [cytosol]

2. 1,2 diacylglycerol transport via flipping (periplasm to cytoplasm, n-C14:0)
   1,2-Diacyl-sn-glycerol (ditetradecanoyl, n-C14:0) [periplasm] -> 1,2-Diacyl-sn-glycerol (ditetradecanoyl, n-C14:0) [cytosol]

3. 1,2 diacylglycerol transport via flipping (periplasm to cytoplasm, n-C14:1)
   1,2-Diacyl-sn-glycerol (ditetradec-7-enoyl, n-C14:1) [periplasm] -> 1,2-Diacyl-sn-glycerol (ditetradec-7-enoyl, n-C14:1) [cytosol]

4. 1,2 diacylglycerol transport via flipping (periplasm to cytoplasm, n-C16:0)
   1,2-Diacyl-sn-glycerol (dihexadecanoyl, n-C16:0) [periplasm] -> 1,2-Diacyl-sn-glycerol (dihexadecanoyl, n-C16:0) [cytosol]

5. 1,2 diacylglycerol transport via flipping (periplasm to cytoplasm, n-C16:1)
   1,2-Diacyl-sn-glycerol (dihexadec-9-enoyl, n-C16:1) [periplasm] -> 1,2-Diacyl-sn-glycerol (dihexadec-9-enoyl, n-C16:1) [cytosol]

6. 1,2 diacylglycerol transport via flipping (periplasm to cytoplasm, n-C18:0)
   1,2-Diacyl-sn-glycerol (dioctadecanoyl, n-C18:0) [periplasm] -> 1,2-Diacyl-sn-glycerol (dioctadecanoyl, n-C18:0) [cytosol]

7. 1,2 diacylglycerol transport via flipping (periplasm to cytoplasm, n-C18:1)
   1,2-Diacyl-sn-glycerol (dioctadec-11-enoyl, n-C18:1) [periplasm] -> 1,2-Diacyl-sn-glycerol (dioctadec-11-enoyl, n-C18:1) [cytosol]

8. 2-Acyl-sn-glycero-3-phosphoethanolamine (n-C12:0) transporter via facilitated diffusion (periplasm)
   2-Acyl-sn-glycero-3-phosphoethanolamine (n-C12:0) [periplasm] -> 2-Acyl-sn-glycero-3-phosphoethanolamine (n-C12:0) [cytosol]

9. 2-Acyl-sn-glycero-3-phosphoethanolamine (n-C14:0) transporter via facilitated diffusion (periplasm)
   2-Acyl-sn-glycero-3-phosphoethanolamine (n-C14:0) [periplasm] -> 2-Acyl-sn-glycero-3-phosphoethanolamine (n-C14:0) [cytosol]

10. 2-Acyl-sn-glycero-3-phosphoethanolamine (n-C14:1) transporter via facilitated diffusion (periplasm)
   2-Acyl-sn-glycero-3-phosphoethanolamine (n-C14:1) [periplasm] -> 2-Acyl-sn-glycero-3-phosphoethanolamine (n-C14:1) [cytosol]

11. 2-Acyl-sn-glycero-3-phosphoethanolamine (n-C16:0) transporter via facilitated diffusion (periplasm)
   2-Acyl-sn-glycero-3-phosphoethanolamine (n-C16:0) [periplasm] -> 2-Acyl-sn-glycero-3-phosphoethanolamine (n-C16:0) [cytosol]

12. 2-Acyl-sn-glycero-3-phosphoethanolamine (n-C16:1) transporter via facilitated diffusion (periplasm)
   2-Acyl-sn-glycero-3-phosphoethanolamine (n-C16:1) [periplasm] -> 2-Acyl-sn-glycero-3-phosphoethanolamine (n-C16:1) [cytosol]

13. 2-Acyl-sn-glycero-3-phosphoethanolamine (n-C18:0) transporter via facilitated diffusion (periplasm)
   2-Acyl-sn-glycero-3-phosphoethanolamine (n-C18:0) [periplasm] -> 2-Acyl-sn-glycero-3-phosphoethanolamine (n-C18:0) [cytosol]

14. 2-Acyl-sn-glycero-3-phosphoethanolamine (n-C18:1) transporter via facilitated diffusion (periplasm)
   2-Acyl-sn-glycero-3-phosphoethanolamine (n-C18:1) [periplasm] -> 2-Acyl-sn-glycero-3-phosphoethanolamine (n-C18:1) [cytosol]

15. 2-Acyl-sn-glycero-3-phosphoglycerol (n-C16:0) transporter via facilitated diffusion (periplasm)
   2-Acyl-sn-glycero-3-phosphoglycerol (n-C16:0) [periplasm] -> 2-Acyl-sn-glycero-3-phosphoglycerol (n-C16:0) [cytosol]

16. 2-Acyl-sn-glycero-3-phosphoglycerol (n-C16:1) transporter via facilitated diffusion (periplasm)
   2-Acyl-sn-glycero-3-phosphoglycerol (n-C16:1) [periplasm] -> 2-Acyl-sn-glycero-3-phosphoglycerol (n-C16:1) [cytosol]

17. 2-Acyl-sn-glycero-3-phosphoglycerol (n-C18:0) transporter via facilitated diffusion (periplasm)
   2-Acyl-sn-glycero-3-phosphoglycerol (n-C18:0) [periplasm] -> 2-Acyl-sn-glycero-3-phosphoglycerol (n-C18:0) [cytosol]

18. 2-Acyl-sn-glycero-3-phosphoglycerol (n-C18:1) transporter via facilitated diffusion (periplasm)
   2-Acyl-sn-glycero-3-phosphoglycerol (n-C18:1) [periplasm] -> 2-Acyl-sn-glycero-3-phosphoglycerol (n-C18:1) [cytosol]

19. 3,4DHBZ1t LPAREN pp RPAREN
   H+ [periplasm] + 3,4-Dihydroxybenzoate [periplasm] <-> H+ [cytosol] + 3,4-Dihydroxybenzoate [cytosol]
   Genes: WP_049714739.1

20. 4-hydroxybenzoaldehyde transport in via proton symport  (periplasm)
   H+ [periplasm] + 4-Hydroxybenzaldehyde [periplasm] -> H+ [cytosol] + 4-Hydroxybenzaldehyde [cytosol]

21. 4 hydroxyphenylacetate transport in via proton symport periplasm
   H+ [periplasm] + 4-Hydroxyphenylacetate [periplasm] -> H+ [cytosol] + 4-Hydroxyphenylacetate [cytosol]
   Genes: WP_078870874.1

22. Adenine transport via proton symport (reversible) (periplasm)
   Adenine [periplasm] + H+ [periplasm] <-> Adenine [cytosol] + H+ [cytosol]
   Genes: WP_049714103.1 or WP_049716528.1

23. Adenosine transport in via proton symport (periplasm)
   Adenosine [periplasm] + H+ [periplasm] <-> Adenosine [cytosol] + H+ [cytosol]

24. 2-oxoglutarate reversible transport via symport (periplasm)
   2-Oxoglutarate [periplasm] + H+ [periplasm] <-> 2-Oxoglutarate [cytosol] + H+ [cytosol]
   Genes: WP_049717335.1

25. D-alanyl-D-alanine (DalaDala) transport via ABC system (periplasm)
   ATP [cytosol] + H2O [cytosol] + D-Alanyl-D-alanine [periplasm] -> ADP [cytosol] + D-Alanyl-D-alanine [cytosol] + H+ [cytosol] + Phosphate [cytosol]

26. L-alanine transport in via proton symport (periplasm)
   L-Alanine [periplasm] + H+ [periplasm] -> L-Alanine [cytosol] + H+ [cytosol]
   Genes: WP_049716533.1 or WP_049719316.1

27. L-arabinose transport via proton antiport (periplasm)
   L-Arabinose [cytosol] + H+ [periplasm] -> H+ [cytosol] + L-Arabinose [periplasm]
   Genes: WP_049719040.1

28. L-asparagine reversible transport via proton symport (periplasm)
   L-Asparagine [periplasm] + H+ [periplasm] <-> L-Asparagine [cytosol] + H+ [cytosol]
   Genes: WP_049717973.1

29. Arsenite efflux via ATP hydrolysis (periplasm), EC 3.6.3.16
   Arsenite [cytosol] + ATP [cytosol] + H2O [cytosol] -> ADP [cytosol] + H+ [cytosol] + Phosphate [cytosol] + Arsenite [periplasm]
   Genes: WP_049715203.1

30. Arsenate reversible transport via symport (periplasm)
   H+ [periplasm] + Arsenate [periplasm] <-> Arsenate [cytosol] + H+ [cytosol]
   Genes: WP_049716408.1

31. Aspartate transport via proton symport (2 H) (periplasm)
   L-Aspartate [periplasm] + 2 H+ [periplasm] -> L-Aspartate [cytosol] + 2 H+ [cytosol]
   Genes: WP_049718571.1

32. Beta-alanine transport in via proton symport (periplasm)
   Beta-Alanine [periplasm] + H+ [periplasm] -> Beta-Alanine [cytosol] + H+ [cytosol]
   Genes: WP_049716533.1 or WP_049719316.1

33. Butanesulfonate transport via ABC system (periplasm)
   ATP [cytosol] + H2O [cytosol] + Butanesulfonate [periplasm] -> ADP [cytosol] + Butanesulfonate [cytosol] + H+ [cytosol] + Phosphate [cytosol]
   Genes: WP_049714075.1 and WP_049714076.1 and WP_049714921.1

34. Benzaldehyde transport in via proton symport (periplasm)
   H+ [periplasm] + Benzaldehyde [periplasm] -> H+ [cytosol] + Benzaldehyde [cytosol]

35. Benzoate transport in via proton symport (periplasm)
   H+ [periplasm] + Benzoate [periplasm] -> H+ [cytosol] + Benzoate [cytosol]
   Genes: WP_049719540.1

36. Calcium transport via ABC system (periplasm), EC 3.6.3.8
   ATP [cytosol] + H2O [cytosol] + Calcium [periplasm] -> ADP [cytosol] + Calcium [cytosol] + H+ [cytosol] + Phosphate [cytosol]
   Genes: WP_049716526.1

37. Cellobiose transport via PEPPyr PTS
   Phosphoenolpyruvate [cytosol] + Cellobiose [extracellular space] -> Pyruvate [cytosol] + 6pgg c [cytosol]

38. L-Cysteinylglycine (Cys-Gly) transport via ABC system (periplasm)
   ATP [cytosol] + H2O [cytosol] + Cys-Gly [periplasm] -> ADP [cytosol] + Cys-Gly [cytosol] + H+ [cytosol] + Phosphate [cytosol]

39. CO2 transporter via diffusion (periplasm)
   CO2 [periplasm] <-> CO2 [cytosol]
   Genes: none (spontaneous)

40. D-carnitine outward transport (H+ antiport)
   D-Carnitine [periplasm] + H+ [periplasm] <-> D-Carnitine [cytosol] + H+ [cytosol]
   Genes: WP_049717582.1

41. L-carnitine outward transport (H+ antiport)
   L-Carnitine [periplasm] + H+ [periplasm] <-> L-Carnitine [cytosol] + H+ [cytosol]
   Genes: WP_049717582.1

42. Crotonobetaine transport via ABC system (periplasm)
   ATP [cytosol] + H2O [cytosol] + Crotonobetaine [periplasm] -> ADP [cytosol] + Crotonobetaine [cytosol] + H+ [cytosol] + Phosphate [cytosol]

43. Cronobetaine outward transport (H+ antiport)
   Crotonobetaine [periplasm] + H+ [periplasm] <-> Crotonobetaine [cytosol] + H+ [cytosol]
   Genes: WP_049717582.1

44. Cytidine transport in via proton symport (periplasm)
   Cytidine [periplasm] + H+ [periplasm] <-> Cytidine [cytosol] + H+ [cytosol]

45. D-alanine transport in via proton symport (periplasm)
   D-Alanine [periplasm] + H+ [periplasm] -> D-Alanine [cytosol] + H+ [cytosol]
   Genes: WP_049716533.1 or WP_049719316.1

46. D-lactate transport via proton symport (periplasm)
   H+ [periplasm] + D-Lactate [periplasm] <-> H+ [cytosol] + D-Lactate [cytosol]
   Genes: WP_049719414.1

47. D-serine transport in via proton symport (periplasm)
   H+ [periplasm] + D-Serine [periplasm] -> H+ [cytosol] + D-Serine [cytosol]
   Genes: WP_049716533.1 or WP_049719316.1

48. Ethanesulfonate transport via ABC system (periplasm)
   ATP [cytosol] + H2O [cytosol] + Ethanesulfonate [periplasm] -> ADP [cytosol] + Ethanesulfonate [cytosol] + H+ [cytosol] + Phosphate [cytosol]
   Genes: WP_049714075.1 and WP_049714076.1 and WP_049714921.1

49. Ethanol reversible transport via diffusion (periplasm)
   Ethanol [periplasm] <-> Ethanol [cytosol]
   Genes: none (spontaneous)

50. Fatty-acid--CoA ligase (isobutanoate transport via vectoral Co-A coupling)
   ATP [cytosol] + CoA [cytosol] + H+ [periplasm] + Isobutyrate [periplasm] -> AMP [cytosol] + H+ [cytosol] + Diphosphate [cytosol] + Isobutyryl-CoA [cytosol]
   Genes: WP_078871392.1

51. Fatty-acid--CoA ligase (butanoate transport via vectoral Co-A coupling)
   ATP [cytosol] + CoA [cytosol] + Butyrate (n-C4:0) [periplasm] + H+ [periplasm] -> AMP [cytosol] + Butanoyl-CoA [cytosol] + H+ [cytosol] + Diphosphate [cytosol]
   Genes: WP_078871392.1

52. Fatty-acid--CoA ligase (isovalerate transport via vectoral Co-A coupling)
   ATP [cytosol] + CoA [cytosol] + H+ [periplasm] + 3-Methylbutanoic acid [periplasm] -> AMP [cytosol] + H+ [cytosol] + Diphosphate [cytosol] + Isovaleryl-CoA [cytosol]
   Genes: WP_078871392.1

53. Iron (II) transport via ABC system (GTP) (periplasm)
   GTP [cytosol] + H2O [cytosol] + Fe2+ [periplasm] -> Fe2+ [cytosol] + GDP [cytosol] + H+ [cytosol] + Phosphate [cytosol]
   Genes: WP_049715809.1

54. Iron (III) transport via ABC system (GTP) (periplasm)
   GTP [cytosol] + H2O [cytosol] + Fe3+ [periplasm] -> Fe3+ [cytosol] + GDP [cytosol] + H+ [cytosol] + Phosphate [cytosol]
   Genes: WP_049715809.1

55. Enterochelin transport2 via ABC system periplasm
   ATP [cytosol] + Enterochelin [cytosol] + H2O [cytosol] -> ADP [cytosol] + H+ [cytosol] + Phosphate [cytosol] + Enterochelin [periplasm]
   Genes: WP_078871667.1

56. Enterochelin transport (secretion)
   Enterochelin [cytosol] + H+ [periplasm] -> H+ [cytosol] + Enterochelin [periplasm]
   Genes: WP_078871086.1

57. Fumarate transport via proton symport (2 H) (periplasm)
   Fumarate [periplasm] + 2 H+ [periplasm] -> Fumarate [cytosol] + 2 H+ [cytosol]
   Genes: WP_049718571.1

58. D-galacturonate transport via proton symport, reversible (periplasm)
   D-Galacturonate [periplasm] + H+ [periplasm] <-> D-Galacturonate [cytosol] + H+ [cytosol]
   Genes: WP_078871113.1

59. D-gluconate transport via proton symport, reversible (periplasm)
   D-Gluconate [periplasm] + H+ [periplasm] <-> D-Gluconate [cytosol] + H+ [cytosol]
   Genes: WP_049716621.1

60. D-glucose transport in via proton symport (periplasm)
   D-Glucose [periplasm] + H+ [periplasm] -> D-Glucose [cytosol] + H+ [cytosol]
   Genes: WP_049717381.1

61. D-glucuronate transport via proton symport, reversible (periplasm)
   D-Glucuronate [periplasm] + H+ [periplasm] <-> D-Glucuronate [cytosol] + H+ [cytosol]
   Genes: WP_078871113.1

62. Glycine betaine transport via proton symport (periplasm)
   Glycine betaine [periplasm] + H+ [periplasm] -> Glycine betaine [cytosol] + H+ [cytosol]
   Genes: WP_049717582.1

63. Glycolate transport via proton symport, reversible (periplasm)
   Glycolate [periplasm] + H+ [periplasm] <-> Glycolate [cytosol] + H+ [cytosol]
   Genes: WP_049719414.1

64. Glycerol transport via channel (periplasm)
   Glycerol [cytosol] <-> Glycerol [periplasm]
   Genes: none (spontaneous)

65. Glycine transport in via proton symport (periplasm)
   Glycine [periplasm] + H+ [periplasm] -> Glycine [cytosol] + H+ [cytosol]
   Genes: WP_049716533.1 or WP_049719316.1

66. Guanosine transport in via proton symport (periplasm)
   Guanosine [periplasm] + H+ [periplasm] -> Guanosine [cytosol] + H+ [cytosol]

67. H2O transport via diffusion (periplasm)
   H2O [periplasm] <-> H2O [cytosol]
   Genes: WP_078871586.1 (can also be spontaneous)

68. Hydrogen transport diffusion (periplasm)
   H2 [periplasm] <-> H2 [cytosol]
   Genes: none (spontaneous)

69. 3-hydroxycinnamic acid transport via proton symport, reversible (periplasm)
   3-hydroxycinnamic acid [periplasm] + H+ [periplasm] <-> 3-hydroxycinnamic acid [cytosol] + H+ [cytosol]
   Genes: WP_049714670.1 or WP_049718473.1

70. Hexanoate transport via proton symport, reversible (periplasm)
   H+ [periplasm] + Hexanoate (n-C6:0) [periplasm] <-> H+ [cytosol] + Hexanoate (n-C6:0) [cytosol]

71. L-histidine transport via ABC system (periplasm), EC 3.6.3.21
   ATP [cytosol] + H2O [cytosol] + L-Histidine [periplasm] -> ADP [cytosol] + H+ [cytosol] + L-Histidine [cytosol] + Phosphate [cytosol]
   Genes: WP_049716933.1 and WP_049716934.1

72. Na+/myo-inositol symporter (periplasm)
   Myo-Inositol [periplasm] + Sodium [periplasm] -> Myo-Inositol [cytosol] + Sodium [cytosol]
   Genes: WP_049713929.1

73. Isethionate transport via ABC system (periplasm)
   ATP [cytosol] + H2O [cytosol] + Isethionic acid [periplasm] -> ADP [cytosol] + H+ [cytosol] + Isethionic acid [cytosol] + Phosphate [cytosol]
   Genes: WP_049714075.1 and WP_049714076.1 and WP_049714921.1

74. D-Malate transport via proton symport (2 H) (periplasm)
   2 H+ [periplasm] + D-Malate [periplasm] -> 2 H+ [cytosol] + D-Malate [cytosol]
   Genes: WP_049718571.1

75. Malate transport via proton symport (2 H) (periplasm)
   2 H+ [periplasm] + L-Malate [periplasm] -> 2 H+ [cytosol] + L-Malate [cytosol]
   Genes: WP_049718571.1

76. Methanol reversible transport via diffusion (periplasm)
   Methanol [periplasm] <-> Methanol [cytosol]
   Genes: none (spontaneous)

77. Methanesulfonate transport via ABC system (periplasm)
   ATP [cytosol] + H2O [cytosol] + Methanesulfonate [periplasm] -> ADP [cytosol] + H+ [cytosol] + Methanesulfonate [cytosol] + Phosphate [cytosol]
   Genes: WP_049714075.1 and WP_049714076.1 and WP_049714921.1

78. Oxalate:Formate antiporter (periplasm)
   Formate [cytosol] + Oxalate [periplasm] <-> Oxalate [cytosol] + Formate [periplasm]

79. Phosphatidate transport via ABC system (n-C12:0, periplasm)
   ATP [cytosol] + H2O [cytosol] + 1,2-didodecanoyl-sn-glycerol 3-phosphate [cytosol] -> ADP [cytosol] + H+ [cytosol] + Phosphate [cytosol] + 1,2-didodecanoyl-sn-glycerol 3-phosphate [periplasm]
   Genes: WP_049715012.1 or WP_049716974.1

80. Phosphatidate transport via ABC system (n-C14:0, periplasm)
   ATP [cytosol] + H2O [cytosol] + 1,2-ditetradecanoyl-sn-glycerol 3-phosphate [cytosol] -> ADP [cytosol] + H+ [cytosol] + Phosphate [cytosol] + 1,2-ditetradecanoyl-sn-glycerol 3-phosphate [periplasm]
   Genes: WP_049715012.1 or WP_049716974.1

81. Phosphatidate transport via ABC system (n-C14:1, periplasm)
   ATP [cytosol] + H2O [cytosol] + 1,2-ditetradec-7-enoyl-sn-glycerol 3-phosphate [cytosol] -> ADP [cytosol] + H+ [cytosol] + Phosphate [cytosol] + 1,2-ditetradec-7-enoyl-sn-glycerol 3-phosphate [periplasm]
   Genes: WP_049715012.1 or WP_049716974.1

82. Phosphatidate transport via ABC system (n-C16:0, periplasm)
   ATP [cytosol] + H2O [cytosol] + 1,2-dihexadecanoyl-sn-glycerol 3-phosphate [cytosol] -> ADP [cytosol] + H+ [cytosol] + Phosphate [cytosol] + 1,2-dihexadecanoyl-sn-glycerol 3-phosphate [periplasm]
   Genes: WP_049715012.1 or WP_049716974.1

83. Phosphatidate transport via ABC system (n-C16:1, periplasm)
   ATP [cytosol] + H2O [cytosol] + 1,2-dihexadec-9-enoyl-sn-glycerol 3-phosphate [cytosol] -> ADP [cytosol] + H+ [cytosol] + Phosphate [cytosol] + 1,2-dihexadec-9-enoyl-sn-glycerol 3-phosphate [periplasm]
   Genes: WP_049715012.1 or WP_049716974.1

84. Phosphatidate transport via ABC system (n-C18:0, periplasm)
   ATP [cytosol] + H2O [cytosol] + 1,2-dioctadecanoyl-sn-glycerol 3-phosphate [cytosol] -> ADP [cytosol] + H+ [cytosol] + Phosphate [cytosol] + 1,2-dioctadecanoyl-sn-glycerol 3-phosphate [periplasm]
   Genes: WP_049715012.1 or WP_049716974.1

85. Phosphatidate transport via ABC system (n-C18:1, periplasm)
   ATP [cytosol] + H2O [cytosol] + 1,2-dioctadec-11-enoyl-sn-glycerol 3-phosphate [cytosol] -> ADP [cytosol] + H+ [cytosol] + Phosphate [cytosol] + 1,2-dioctadec-11-enoyl-sn-glycerol 3-phosphate [periplasm]
   Genes: WP_049715012.1 or WP_049716974.1

86. Phenylacetic acid transport via sodium symport MSF
   Sodium [periplasm] + Phenylacetic acid [periplasm] <-> Sodium [cytosol] + Phenylacetic acid [cytosol]

87. Phosphatidylethanolamine transport via ABC system (n-C12:0, periplasm)
   ATP [cytosol] + H2O [cytosol] + Phosphatidylethanolamine (didodecanoyl, n-C12:0) [cytosol] -> ADP [cytosol] + H+ [cytosol] + Phosphate [cytosol] + Phosphatidylethanolamine (didodecanoyl, n-C12:0) [periplasm]
   Genes: WP_049715012.1 or WP_049716973.1 or WP_049716974.1

88. Phosphatidylethanolamine transport via ABC system (n-C14:0, periplasm)
   ATP [cytosol] + H2O [cytosol] + Phosphatidylethanolamine (ditetradecanoyl, n-C14:0) [cytosol] -> ADP [cytosol] + H+ [cytosol] + Phosphate [cytosol] + Phosphatidylethanolamine (ditetradecanoyl, n-C14:0) [periplasm]
   Genes: WP_049715012.1 or WP_049716974.1

89. Phosphatidylethanolamine transport via ABC system (n-C14:1, periplasm)
   ATP [cytosol] + H2O [cytosol] + Phosphatidylethanolamine (ditetradec-7-enoyl, n-C14:1) [cytosol] -> ADP [cytosol] + H+ [cytosol] + Phosphate [cytosol] + Phosphatidylethanolamine (ditetradec-7-enoyl, n-C14:1) [periplasm]
   Genes: WP_049715012.1 or WP_049716974.1

90. Phosphatidylethanolamine transport via ABC system (n-C16:0, periplasm)
   ATP [cytosol] + H2O [cytosol] + Phosphatidylethanolamine (dihexadecanoyl, n-C16:0) [cytosol] -> ADP [cytosol] + H+ [cytosol] + Phosphate [cytosol] + Phosphatidylethanolamine (dihexadecanoyl, n-C16:0) [periplasm]
   Genes: WP_049715012.1 or WP_049716973.1 or WP_049716974.1

91. Phosphatidylethanolamine transport via ABC system (n-C16:1, periplasm)
   ATP [cytosol] + H2O [cytosol] + Phosphatidylethanolamine (dihexadec-9enoyl, n-C16:1) [cytosol] -> ADP [cytosol] + H+ [cytosol] + Phosphate [cytosol] + Phosphatidylethanolamine (dihexadec-9enoyl, n-C16:1) [periplasm]
   Genes: WP_049715012.1 or WP_049716973.1 or WP_049716974.1

92. Phosphatidylethanolamine transport via ABC system (n-C18:0, periplasm)
   ATP [cytosol] + H2O [cytosol] + Phosphatidylethanolamine (dioctadecanoyl, n-C18:0) [cytosol] -> ADP [cytosol] + H+ [cytosol] + Phosphate [cytosol] + Phosphatidylethanolamine (dioctadecanoyl, n-C18:0) [periplasm]
   Genes: WP_049715012.1 or WP_049716973.1 or WP_049716974.1

93. Phosphatidylethanolamine transport via ABC system (n-C18:1, periplasm)
   ATP [cytosol] + H2O [cytosol] + Phosphatidylethanolamine (dioctadec-11-enoyl, n-C18:1) [cytosol] -> ADP [cytosol] + H+ [cytosol] + Phosphate [cytosol] + Phosphatidylethanolamine (dioctadec-11-enoyl, n-C18:1) [periplasm]
   Genes: WP_049715012.1 or WP_049716973.1 or WP_049716974.1

94. Phosphatidylglycerol transport via ABC system (n-C16:0, periplasm)
   ATP [cytosol] + H2O [cytosol] + Phosphatidylglycerol (dihexadecanoyl, n-C16:0) [cytosol] -> ADP [cytosol] + H+ [cytosol] + Phosphate [cytosol] + Phosphatidylglycerol (dihexadecanoyl, n-C16:0) [periplasm]
   Genes: WP_049715012.1 or WP_049716974.1

95. Phosphatidylglycerol transport via ABC system (n-C16:1, periplasm)
   ATP [cytosol] + H2O [cytosol] + Phosphatidylglycerol (dihexadec-9-enoyl, n-C16:1) [cytosol] -> ADP [cytosol] + H+ [cytosol] + Phosphate [cytosol] + Phosphatidylglycerol (dihexadec-9-enoyl, n-C16:1) [periplasm]
   Genes: WP_049715012.1 or WP_049716974.1

96. Phosphatidylglycerol transport via ABC system (n-C18:0, periplasm)
   ATP [cytosol] + H2O [cytosol] + Phosphatidylglycerol (dioctadecanoyl, n-C18:0) [cytosol] -> ADP [cytosol] + H+ [cytosol] + Phosphate [cytosol] + Phosphatidylglycerol (dioctadecanoyl, n-C18:0) [periplasm]
   Genes: WP_049715012.1 or WP_049716974.1

97. Phosphatidylglycerol transport via ABC system (n-C18:1, periplasm)
   ATP [cytosol] + H2O [cytosol] + Phosphatidylglycerol (dioctadec-11-enoyl, n-C18:1) [cytosol] -> ADP [cytosol] + H+ [cytosol] + Phosphate [cytosol] + Phosphatidylglycerol (dioctadec-11-enoyl, n-C18:1) [periplasm]
   Genes: WP_049715012.1 or WP_049716974.1

98. Phosphatidylglycerophosphate transport via ABC system (n-C16:0, periplasm)
   ATP [cytosol] + H2O [cytosol] + Phosphatidylglycerophosphate (dihexadecanoyl, n-C16:0) [cytosol] -> ADP [cytosol] + H+ [cytosol] + Phosphate [cytosol] + Phosphatidylglycerophosphate (dihexadecanoyl, n-C16:0) [periplasm]
   Genes: WP_049715012.1 or WP_049716973.1 or WP_049716974.1

99. Phosphatidylglycerophosphate transport via ABC system (n-C18:0, periplasm)
   ATP [cytosol] + H2O [cytosol] + Phosphatidylglycerophosphate (dioctadecanoyl, n-C18:0) [cytosol] -> ADP [cytosol] + H+ [cytosol] + Phosphate [cytosol] + Phosphatidylglycerophosphate (dioctadecanoyl, n-C18:0) [periplasm]
   Genes: WP_049715012.1 or WP_049716973.1 or WP_049716974.1

100. Protoheme transport via ABC system (periplasm), EC 3.6.3.41
   ATP [cytosol] + H2O [cytosol] + Protoheme [cytosol] -> ADP [cytosol] + H+ [cytosol] + Phosphate [cytosol] + Protoheme [periplasm]

101. Inorganic diphosphatase (one proton translocation) (periplasm), EC 3.6.1.1
   H2O [cytosol] + Diphosphate [cytosol] -> 2 Phosphate [cytosol] + H+ [periplasm]
   Genes: WP_049716375.1

102. Na+/Propionate symporter (periplasm)
   Sodium [periplasm] + Propionate (n-C3:0) [periplasm] -> Sodium [cytosol] + Propionate (n-C3:0) [cytosol]

103. L-proline reversible transport via proton symport (periplasm)
   H+ [periplasm] + L-Proline [periplasm] <-> H+ [cytosol] + L-Proline [cytosol]
   Genes: WP_049717582.1

104. Putrescine transport via ABC system (periplasm), EC 3.6.3.31
   ATP [cytosol] + H2O [cytosol] + Putrescine [periplasm] -> ADP [cytosol] + H+ [cytosol] + Phosphate [cytosol] + Putrescine [cytosol]
   Genes: WP_049717418.1 and WP_049717419.1 and WP_049717420.1 and WP_049717496.1

105. Putrescine transport in via proton symport
   H+ [periplasm] + Putrescine [periplasm] -> H+ [cytosol] + Putrescine [cytosol]
   Genes: WP_049716741.1

106. D-ribose transport via ABC system (periplasm), EC 3.6.3.17
   ATP [cytosol] + H2O [cytosol] + D-Ribose [periplasm] -> ADP [cytosol] + H+ [cytosol] + Phosphate [cytosol] + D-Ribose [cytosol]
   Genes: WP_049716630.1

107. Salmochelin S4 transport via ABC system periplasm
   ATP [cytosol] + H2O [cytosol] + Salmochelin-S4 [cytosol] -> ADP [cytosol] + H+ [cytosol] + Phosphate [cytosol] + Salmochelin-S4 [periplasm]
   Genes: WP_078871667.1

108. Salicin transport via PEPPyr  periplasm
   Phosphoenolpyruvate [cytosol] + Salicin [periplasm] -> Pyruvate [cytosol] + Salicin 6-phosphate [cytosol]

109. Shikimate transport in via proton symport (periplasm)
   H+ [periplasm] + Shikimate [periplasm] -> H+ [cytosol] + Shikimate [cytosol]
   Genes: WP_078871432.1

110. Spermidine transport via ABC system (periplasm), EC 3.6.3.31
   ATP [cytosol] + H2O [cytosol] + Spermidine [periplasm] -> ADP [cytosol] + H+ [cytosol] + Phosphate [cytosol] + Spermidine [cytosol]
   Genes: WP_049717418.1 and WP_049717419.1 and WP_049717420.1 and WP_049717496.1

111. Sulfoacetate transport via ABC system (periplasm)
   ATP [cytosol] + H2O [cytosol] + Sulfoacetate [periplasm] -> ADP [cytosol] + H+ [cytosol] + Phosphate [cytosol] + Sulfoacetate [cytosol]
   Genes: WP_049714075.1 and WP_049714076.1 and WP_049714921.1

112. D Tartrate facilitated transport periplasm
   D-tartrate [periplasm] <-> D-tartrate [cytosol]

113. Taurine transport via ABC system (periplasm), EC 3.6.3.36
   ATP [cytosol] + H2O [cytosol] + Taurine [periplasm] -> ADP [cytosol] + H+ [cytosol] + Phosphate [cytosol] + Taurine [cytosol]
   Genes: WP_049714075.1 and WP_049714076.1 and WP_049714921.1

114. Thymidine transport in via proton symport (periplasm)
   H+ [periplasm] + Thymidine [periplasm] <-> H+ [cytosol] + Thymidine [cytosol]

115. UHBZ1t LPAREN pp RPAREN
   H+ [periplasm] + 4-Hydroxybenzoate [periplasm] <-> 4-Hydroxybenzoate [cytosol] + H+ [cytosol]
   Genes: WP_049714739.1

116. Uracil transport in via proton symport (periplasm)
   H+ [periplasm] + Uracil [periplasm] -> H+ [cytosol] + Uracil [cytosol]
   Genes: WP_049718441.1

117. Uridine transport in via proton symport (periplasm)
   H+ [periplasm] + Uridine [periplasm] <-> H+ [cytosol] + Uridine [cytosol]

118. L-valine reversible transport via proton symport (periplasm)
   H+ [periplasm] + L-Valine [periplasm] <-> H+ [cytosol] + L-Valine [cytosol]

119. 4-aminobutyrate transport in via proton symport (periplasm)
   4-Aminobutanoate [periplasm] + H+ [periplasm] -> 4-Aminobutanoate [cytosol] + H+ [cytosol]
   Genes: WP_049719579.1

120. 4-aminobutyrate/glutamate antiport (periplasm)
   4-Aminobutanoate [cytosol] + L-Glutamate [periplasm] <-> L-Glutamate [cytosol] + 4-Aminobutanoate [periplasm]
   Genes: WP_049715596.1

121. L-arginine transport via ABC system (periplasm), EC 3.6.3.21
   ATP [cytosol] + H2O [cytosol] + L-Arginine [periplasm] -> ADP [cytosol] + L-Arginine [cytosol] + H+ [cytosol] + Phosphate [cytosol]
   Genes: WP_049716933.1 and WP_049716934.1

122. Arginine/agmatine antiport (periplasm)
   Agmatine [cytosol] + L-Arginine [periplasm] <-> L-Arginine [cytosol] + Agmatine [periplasm]
   Genes: WP_049714325.1

123. L-arginine transport out via proton antiport (cytoplasm to periplasm)
   L-Arginine [cytosol] + H+ [periplasm] -> H+ [cytosol] + L-Arginine [periplasm]

124. L-cysteine uptake via ABC system (periplasm), EC 3.6.3.21
   ATP [cytosol] + H2O [cytosol] + L-Cysteine [periplasm] -> ADP [cytosol] + L-Cysteine [cytosol] + H+ [cytosol] + Phosphate [cytosol]

125. L-cysteine export via facilitated transport
   L-Cysteine [cytosol] -> L-Cysteine [periplasm]
   Genes: WP_078871189.1

126. D-arabinose transport via ABC system (periplasm)
   ATP [cytosol] + H2O [cytosol] + D Arabinose [periplasm] -> ADP [cytosol] + H+ [cytosol] + Phosphate [cytosol] + D Arabinose [cytosol]

127. D-arabinose transport via proton antiport (periplasm)
   H+ [periplasm] + D Arabinose [cytosol] -> H+ [cytosol] + D Arabinose [periplasm]
   Genes: WP_049716432.1 or WP_049719040.1

128. Glutathione export via ABC system (cytoplasm to periplasm)
   ATP [cytosol] + Reduced glutathione [cytosol] + H2O [cytosol] -> ADP [cytosol] + H+ [cytosol] + Phosphate [cytosol] + Reduced glutathione [periplasm]
   Genes: WP_049714548.1

129. Reduced glutathione via ABC system (periplasm)
   ATP [cytosol] + H2O [cytosol] + Reduced glutathione [periplasm] -> ADP [cytosol] + Reduced glutathione [cytosol] + H+ [cytosol] + Phosphate [cytosol]
   Genes: (WP_049716824.1 and WP_049716827.1 and WP_049717288.1 and WP_049717290.1) or (WP_049716827.1 and WP_049717288.1 and WP_049717289.1 and WP_049717290.1) or (WP_049716827.1 and WP_049717288.1 and WP_049717290.1 and WP_078871273.1)

130. Lactose transport via proton aniport (periplasm)
   Lactose [cytosol] + H+ [periplasm] -> H+ [cytosol] + Lactose [periplasm]
   Genes: WP_049719040.1

131. Lactose transport via proton symport (periplasm)
   H+ [periplasm] + Lactose [periplasm] <-> H+ [cytosol] + Lactose [cytosol]

132. L-lysine transport via ABC system (periplasm), EC 3.6.3.21
   ATP [cytosol] + H2O [cytosol] + L-Lysine [periplasm] -> ADP [cytosol] + H+ [cytosol] + L-Lysine [cytosol] + Phosphate [cytosol]
   Genes: WP_049716933.1 and WP_049716934.1

133. L-lysine transport out via proton antiport (cytoplasm to periplasm)
   L-Lysine [cytosol] + H+ [periplasm] -> H+ [cytosol] + L-Lysine [periplasm]
   Genes: WP_049719569.1

134. Melibiose transport in via symport (periplasm)
   H+ [periplasm] + Melibiose [periplasm] -> H+ [cytosol] + Melibiose [cytosol]

135. Melibiose transport in via antiport (periplasm)
   Melibiose [cytosol] + H+ [periplasm] -> H+ [cytosol] + Melibiose [periplasm]
   Genes: WP_049719040.1

136. Succinate transport via proton symport (2 H) (periplasm)
   2 H+ [periplasm] + Succinate [periplasm] -> 2 H+ [cytosol] + Succinate [cytosol]
   Genes: WP_049718571.1

137. Tartrate/succinate antiporter (periplasm)
   Succinate [cytosol] + L-tartrate [periplasm] <-> L-tartrate [cytosol] + Succinate [periplasm]

138. L-threonine efflux transport via proton antiport (periplasm)
   L-Threonine [cytosol] + H+ [periplasm] -> H+ [cytosol] + L-Threonine [periplasm]
   Genes: WP_049716042.1

139. L-threonine  via sodium symport (periplasm)
   Sodium [periplasm] + L-Threonine [periplasm] -> Sodium [cytosol] + L-Threonine [cytosol]

Genes: WP_049714739.1, WP_078870874.1, WP_049719579.1, WP_049714103.1, WP_049716528.1, WP_049717335.1, WP_049716533.1, WP_049719316.1, WP_049719040.1, WP_049716933.1, WP_049716934.1, WP_049714325.1, WP_049717973.1, WP_049715203.1, WP_049716408.1, WP_049718571.1, WP_049714075.1, WP_049714076.1, WP_049714921.1, WP_049719540.1, WP_049716526.1, WP_049717582.1, WP_078871189.1, WP_049716432.1, WP_049719414.1, WP_078871392.1, WP_049715809.1, WP_078871667.1, WP_078871086.1, WP_078871113.1, WP_049716621.1, WP_049717381.1, WP_049715596.1, WP_049714548.1, WP_049716824.1, WP_049716827.1, WP_049717288.1, WP_049717290.1, WP_049717289.1, WP_078871273.1, WP_078871586.1, WP_049714670.1, WP_049718473.1, WP_049713929.1, WP_049719569.1, WP_049715012.1, WP_049716974.1, WP_049716973.1, WP_049716375.1, WP_049717418.1, WP_049717419.1, WP_049717420.1, WP_049717496.1, WP_049716741.1, WP_049716630.1, WP_078871432.1, WP_049716042.1, WP_049718441.1

Subsystem: Transport, Inner Membrane